Nutrient uptake > nitrogen assimilation > ammonium assimilation > glutamine synthetase activities > cytosolic glutamine synthetase (GLN1)
Lotus japonicus, MapMan bin assignment (MapMan store resource 543)

Identifier: 25.1.4.1.1
Parent bin: Nutrient uptake > nitrogen assimilation > ammonium assimilation > glutamine synthetase activities

Genes assigned to this bin (3):
- lotjagi1g1v0095400
- lotjagi2g1v0192900
- lotjagi6g1v0055300
